Metabolic network seed_Seed190485_4 of Xanthomonas campestris pv. campestris (strain ATCC 33913 / DSM 3586 / NCPPB 528 / LMG 568 / P 25): one group of reactions.

- Fe(II):oxygen oxidoreductase (rxn00056): 4 Fe(2+) + 4 H(+) + O2 <=> 4 Fe(3+) + 2 H2O [cytoplasm]. Genes: peg.3151

Group: Oxidoreductases: oxidizing metal ions (EC 1.16)
